# Nutrient uptake > nitrogen assimilation > ammonium assimilation > glutamate synthase activities > Fd-dependent glutamate synthase (Fd-GOGAT)

Organism: Asparagus officinalis
Source: MapMan bin assignment (PLAZA 5.0)

Genes assigned to this bin (1):
- evm.TU.AsparagusV1_07.1677.V1.1

Identifier: 25.1.4.2.1
Parent bin: Nutrient uptake > nitrogen assimilation > ammonium assimilation > glutamate synthase activities
